# Cell wall organisation > pectin > rhamnogalacturonan I

Organism: Brachypodium distachyon
Source: MapMan bin assignment (PLAZA 5.0)

Cell wall organisation > pectin > rhamnogalacturonan I > biosynthesis (9):
LOC100821285, LOC100826488, LOC100827276, LOC100828174, LOC100830734, LOC100831738, LOC100837431, LOC100838364, LOC100838543

Cell wall organisation > pectin > rhamnogalacturonan I > modification and degradation (31):
LOC100843109, LOC100831351, Bradi2g24670, LOC100836300, LOC100826449, LOC100839503, LOC100839124, LOC100842758, LOC100844814, LOC100835600, LOC100820868, LOC100829973, LOC100826851, LOC100832421, LOC100828384, LOC100838778, LOC100826602, LOC100832280, LOC100830971, LOC100841567, LOC100837928, LOC100840283, LOC100829091, LOC100828727, LOC100845815,
LOC100838689, LOC100823750, LOC100835575, LOC100826267, LOC100821178, LOC100834047

Identifier: 21.3.2
Parent bin: Cell wall organisation > pectin
Child terms with annotated genes: Cell wall organisation > pectin > rhamnogalacturonan I > biosynthesis (9); Cell wall organisation > pectin > rhamnogalacturonan I > modification and degradation (31)
